Malonyl-CoA biosynthesis in Microcystis aeruginosa NIES-843

Class: Lipid metabolism. Proteins placed by automatic annotation (unreviewed entries).

Sub-pathway: malonyl-CoA from acetyl-CoA
Step 1 of 1: biotin carboxylase (EC 6.3.4.14). Genes: accC (MAE_16710, B0JVF9)
  N(6)-biotinyl-L-lysyl-[protein] + hydrogencarbonate + ATP = N(6)-carboxybiotinyl-L-lysyl-[protein] + ADP + phosphate + H(+) [RHEA:13501]
Step 1 of 1: acetyl-CoA carboxytransferase (EC 2.1.3.15). Genes: accA (MAE_08070, B0JQH0)
  N(6)-carboxybiotinyl-L-lysyl-[protein] + acetyl-CoA = N(6)-biotinyl-L-lysyl-[protein] + malonyl-CoA [RHEA:54728]
